Protoporphyrin-IX biosynthesis in Streptomyces griseoloalbus

Class: Porphyrin-containing compound metabolism. Proteins placed by automatic annotation (unreviewed entries).

Sub-pathway: 5-aminolevulinate from L-glutamyl-tRNA(Glu)
Step 1 of 2: glutamyl-tRNA reductase (EC 1.2.1.70). Genes: hemA (FHS32_000602, A0A7W8F772)
  (S)-4-amino-5-oxopentanoate + tRNA(Glu) + NADP(+) = L-glutamyl-tRNA(Glu) + NADPH + H(+) [RHEA:12344]
Step 2 of 2: glutamate-1-semialdehyde 2,1-aminomutase (EC 5.4.3.8). Genes: hemL (FHS32_000655, A0A7W8BJA8)
  (S)-4-amino-5-oxopentanoate = 5-aminolevulinate [RHEA:14265]

Sub-pathway: coproporphyrinogen-III from 5-aminolevulinate
Step 1 of 4: porphobilinogen synthase (EC 4.2.1.24). Genes: FHS32_000619 (A0A7W8BIC0)
  2 5-aminolevulinate = porphobilinogen + 2 H2O + H(+) [RHEA:24064]
Step 4 of 4: uroporphyrinogen decarboxylase (EC 4.1.1.37). Genes: hemE (FHS32_001427, A0A7W8BK31)
  uroporphyrinogen III + 4 H(+) = coproporphyrinogen III + 4 CO2 [RHEA:19865]
